Pathway: Aminoacyl-tRNA biosynthesis - Pseudomonas wenzhouensis
KEGG pathway pwz00970
Organism: Pseudomonas wenzhouensis (Prokaryotes > Bacteria > other Gammaproteobacteria > Pseudomonas)
Projected from a reference pathway through KEGG orthologs, so not all of it need apply to this organism.
Class: Genetic Information Processing > Translation

Reactions
  L-Tyrosine => L-Tyrosyl-tRNA(Tyr). ATP + L-Tyrosine + tRNA(Tyr) <=> AMP + Diphosphate + L-Tyrosyl-tRNA(Tyr) (R02918, EC 6.1.1.1). Catalysed by tyrosyl-tRNA synthetase: J7655_18500.
  L-Alanine => L-Alanyl-tRNA. ATP + L-Alanine + tRNA(Ala) <=> AMP + Diphosphate + L-Alanyl-tRNA (R03038, EC 6.1.1.7). Catalysed by alanyl-tRNA synthetase: alaS (J7655_13615).
  L-Arginine => L-Arginyl-tRNA(Arg). ATP + L-Arginine + tRNA(Arg) <=> AMP + Diphosphate + L-Arginyl-tRNA(Arg) (R03646, EC 6.1.1.19). Catalysed by arginyl-tRNA synthetase: argS (J7655_02715).
  L-Asparaginyl-tRNA(Asn) => L-Aspartyl-tRNA(Asn). L-Asparaginyl-tRNA(Asn) + L-Glutamate + Orthophosphate + ADP <=> L-Aspartyl-tRNA(Asn) + L-Glutamine + ATP + H2O (R04212, EC 6.3.5.6). Catalysed by aspartyl-tRNA(Asn)/glutamyl-tRNA(Gln) amidotransferase subunit A: gatA (J7655_04015); aspartyl-tRNA(Asn)/glutamyl-tRNA(Gln) amidotransferase subunit B: gatB (J7655_04010); aspartyl-tRNA(Asn)/glutamyl-tRNA(Gln) amidotransferase subunit C: gatC (J7655_04020).
  L-Cysteine => L-Cysteinyl-tRNA(Cys). ATP + L-Cysteine + tRNA(Cys) <=> AMP + Diphosphate + L-Cysteinyl-tRNA(Cys) (R03650, EC 6.1.1.16). Catalysed by cysteinyl-tRNA synthetase: cysS (J7655_11970).
  L-Glutamine => Glutaminyl-tRNA. ATP + L-Glutamine + tRNA(Gln) <=> AMP + Diphosphate + Glutaminyl-tRNA (R03652, EC 6.1.1.18). Catalysed by glutaminyl-tRNA synthetase: J7655_11975.
  Glutaminyl-tRNA => L-Glutamyl-tRNA(Gln). Glutaminyl-tRNA + L-Glutamate + Orthophosphate + ADP <=> L-Glutamyl-tRNA(Gln) + L-Glutamine + ATP + H2O (R03905, EC 6.3.5.7). Catalysed by aspartyl-tRNA(Asn)/glutamyl-tRNA(Gln) amidotransferase subunit A: gatA; aspartyl-tRNA(Asn)/glutamyl-tRNA(Gln) amidotransferase subunit B: gatB; aspartyl-tRNA(Asn)/glutamyl-tRNA(Gln) amidotransferase subunit C: gatC.
  Glycine => Glycyl-tRNA(Gly). ATP + Glycine + tRNA(Gly) <=> AMP + Diphosphate + Glycyl-tRNA(Gly) (R03654, EC 6.1.1.14). Catalysed by glycyl-tRNA synthetase alpha chain: glyQ (J7655_00500); glycyl-tRNA synthetase beta chain: J7655_00505.
  L-Histidine => L-Histidyl-tRNA(His). ATP + L-Histidine + tRNA(His) <=> AMP + Diphosphate + L-Histidyl-tRNA(His) (R03655, EC 6.1.1.21). Catalysed by histidyl-tRNA synthetase: hisS (J7655_15715).
  L-Isoleucine => L-Isoleucyl-tRNA(Ile). ATP + L-Isoleucine + tRNA(Ile) <=> AMP + Diphosphate + L-Isoleucyl-tRNA(Ile) (R03656, EC 6.1.1.5). Catalysed by isoleucyl-tRNA synthetase: ileS (J7655_04500).
  L-Leucine => L-Leucyl-tRNA. ATP + L-Leucine + tRNA(Leu) <=> AMP + Diphosphate + L-Leucyl-tRNA (R03657, EC 6.1.1.4). Catalysed by leucyl-tRNA synthetase: J7655_17505.
  L-Lysine => L-Lysyl-tRNA. ATP + L-Lysine + tRNA(Lys) <=> AMP + Diphosphate + L-Lysyl-tRNA (R03658, EC 6.1.1.6). Catalysed by lysyl-tRNA synthetase, class II: lysS (J7655_15455).
  L-Methionine => L-Methionyl-tRNA. ATP + L-Methionine + tRNA(Met) <=> AMP + Diphosphate + L-Methionyl-tRNA (R03659, EC 6.1.1.10). Catalysed by methionyl-tRNA synthetase: metG (J7655_14665).
  L-Methionyl-tRNA + 10-Formyltetrahydrofolate <=> Tetrahydrofolate + N-Formylmethionyl-tRNA (R03940, EC 2.1.2.9). Catalysed by methionyl-tRNA formyltransferase: fmt (J7655_00440).
  L-Phenylalanine => L-Phenylalanyl-tRNA(Phe). ATP + L-Phenylalanine + tRNA(Phe) <=> AMP + Diphosphate + L-Phenylalanyl-tRNA(Phe) (R03660, EC 6.1.1.20). Catalysed by phenylalanyl-tRNA synthetase alpha chain: pheS (J7655_09745); phenylalanyl-tRNA synthetase beta chain: pheT (J7655_09750).
  L-Proline => L-Prolyl-tRNA(Pro). ATP + L-Proline + tRNA(Pro) <=> AMP + Diphosphate + L-Prolyl-tRNA(Pro) (R03661, EC 6.1.1.15). Catalysed by prolyl-tRNA synthetase: J7655_05980.
  L-Serine => L-Seryl-tRNA(Ser). ATP + L-Serine + tRNA(Ser) <=> AMP + Diphosphate + L-Seryl-tRNA(Ser) (R03662, EC 6.1.1.11). Catalysed by seryl-tRNA synthetase: serS (J7655_11135).
  L-Threonine => L-Threonyl-tRNA(Thr). ATP + L-Threonine + tRNA(Thr) <=> AMP + Diphosphate + L-Threonyl-tRNA(Thr) (R03663, EC 6.1.1.3). Catalysed by threonyl-tRNA synthetase: thrS (J7655_09725).
  L-Tryptophan => L-Tryptophanyl-tRNA(Trp). ATP + L-Tryptophan + tRNA(Trp) <=> AMP + Diphosphate + L-Tryptophanyl-tRNA(Trp) (R03664, EC 6.1.1.2). Catalysed by tryptophanyl-tRNA synthetase: J7655_04205, J7655_08430.
  L-Valine => L-Valyl-tRNA(Val). ATP + L-Valine + tRNA(Val) <=> AMP + Diphosphate + L-Valyl-tRNA(Val) (R03665, EC 6.1.1.9). Catalysed by valyl-tRNA synthetase: J7655_15985.
  L-Aspartate => L-Aspartyl-tRNA(Asp). tRNA(Asp) + L-Aspartate + ATP <=> L-Aspartyl-tRNA(Asp) + Diphosphate + AMP (R05577, EC 6.1.1.12). Catalysed by aspartyl-tRNA synthetase: aspS (J7655_06025).
  L-Glutamate => L-Glutamyl-tRNA(Glu). tRNA(Glu) + L-Glutamate + ATP <=> L-Glutamyl-tRNA(Glu) + Diphosphate + AMP (R05578, EC 6.1.1.17). Catalysed by glutamyl-tRNA synthetase: J7655_12765.
  L-Serine => L-Seryl-tRNA(Sec). ATP + L-Serine + tRNA(Sec) <=> AMP + Diphosphate + L-Seryl-tRNA(Sec) (R08218, EC 6.1.1.11). Catalysed by seryl-tRNA synthetase: serS.

Other genes on the map
  J7655_00080: tRNA-Ala [K14218]
  J7655_08450: tRNA-Ala [K14218]
  J7655_08460: tRNA-Ala [K14218]
  J7655_08470: tRNA-Ala [K14218]
  J7655_10070: tRNA-Ala [K14218]
  J7655_16325: tRNA-Ala [K14218]
  J7655_18485: tRNA-Ala [K14218]
  J7655_01475: tRNA-Arg [K14219]
  J7655_08100: tRNA-Arg [K14219]
  J7655_11920: tRNA-Arg [K14219]
  J7655_13585: tRNA-Arg [K14219]
  J7655_13590: tRNA-Arg [K14219]
  J7655_13595: tRNA-Arg [K14219]
  J7655_01240: tRNA-Asn [K14220]
  J7655_08370: tRNA-Asn [K14220]
  J7655_06245: tRNA-Asp [K14221]
  J7655_07775: tRNA-Asp [K14221]
  J7655_07780: tRNA-Asp [K14221]
  J7655_11065: tRNA-Cys [K14222]
  J7655_04780: tRNA-Gln [K14223]
  J7655_04785: tRNA-Gln [K14223]
  J7655_08455: tRNA-Glu [K14224]
  J7655_08465: tRNA-Glu [K14224]
  J7655_08505: tRNA-Glu [K14224]
  J7655_09360: tRNA-Glu [K14224]
  J7655_09370: tRNA-Glu [K14224]
  J7655_09365: tRNA-Gly [K14225]
  J7655_09375: tRNA-Gly [K14225]
  J7655_11070: tRNA-Gly [K14225]
  J7655_14895: tRNA-Gly [K14225]
  J7655_18450: tRNA-Gly [K14225]
  J7655_11915: tRNA-His [K14226]
  J7655_00085: tRNA-Ile [K14227]
  J7655_10065: tRNA-Ile [K14227]
  J7655_16330: tRNA-Ile [K14227]
  J7655_18490: tRNA-Ile [K14227]
  J7655_03230: tRNA-Leu [K14228]
  J7655_03235: tRNA-Leu [K14228]
  J7655_11060: tRNA-Leu [K14228]
  J7655_11910: tRNA-Leu [K14228]
  J7655_15885: tRNA-Leu [K14228]
  J7655_16595: tRNA-Leu [K14228]
  J7655_01250: tRNA-Lys [K14229]
  J7655_06095: tRNA-Lys [K14229]
  J7655_04755: tRNA-Met [K14230]
  J7655_13345: tRNA-Met [K14230]
  J7655_13350: tRNA-Met [K14230]
  J7655_16590: tRNA-Met [K14230]
  J7655_18790: tRNA-Ile [K14230]
  J7655_20210: tRNA-Phe [K14231]
  J7655_01245: tRNA-Pro [K14232]
  J7655_09765: tRNA-Pro [K14232]
  J7655_12995: tRNA-Pro [K14232]
  J7655_07975: tRNA-Ser [K14233]
  J7655_10550: tRNA-Ser [K14233]
  J7655_11090: tRNA-Ser [K14233]
  J7655_13600: tRNA-Ser [K14233]
  J7655_06700: tRNA-Thr [K14234]
  J7655_18445: tRNA-Thr [K14234]
  J7655_20240: tRNA-Thr [K14234]
  J7655_18435: tRNA-Trp [K14235]
  J7655_18455: tRNA-Tyr [K14236]
  J7655_06240: tRNA-Val [K14237]
  J7655_07770: tRNA-Val [K14237]
  J7655_09720: tRNA-Val [K14237]
